Asparagine degradation I

Organism: Solanum tuberosum
Source: Plant Reactome R-STU-1119393; GO: obsolete L-asparagine catabolic process via L-aspartate (GO:0033345)

Inferred computationally, by protein orthology, from the curated rice pathway; names of forms and residue numbers follow that pathway's proteins.

Part of: Amino acid catabolism

Steps in order:

Step 1. Asparaginase
Reaction: H2O + L-Asn -> L-Asp + NH3
Takes place in: cytosol
Enzyme or catalyst: asparaginase, asparaginase activity (EC 3.5.1.1)
Where:
  L-Asn = L-asparagine zwitterion
  L-Asp = L-aspartate(1-)
  asparaginase = any of LOC102588616, Homologues of asparaginase (LOC_Os03g40070), LOC102584425
  Homologues of asparaginase (LOC_Os03g40070) = any of LOC102600060, LOC102582048
Followed by: step 2
Leads on, in another pathway, to: Aspartate aminotransferase (in Aspartate biosynthesis I); Conversion of L-Glu to L-Asp (in Asparagine biosynthesis)

Step 2. Aspartate aminotransferase
Reaction: L-Asp + 2OG -> L-Glu + OA
Takes place in: cytosol
Where:
  2OG = 2-oxoglutarate(2-)
  L-Glu = L-glutamate(1-)
  OA = oxaloacetate(2-)

Genes (4): LOC102582048, LOC102584425, LOC102588616, LOC102600060